Organism: Roseivivax jejudonensis. Proteins placed by automatic annotation (unreviewed entries).

Sub-pathway: L-threonine from L-aspartate
Step 1 of 5: aspartate kinase (EC 2.7.2.4). Genes: ask (ROJ8625_02348, A0A1X6ZD51)
  L-aspartate + ATP = 4-phospho-L-aspartate + ADP [RHEA:23776]
Step 2 of 5: aspartate-semialdehyde dehydrogenase (EC 1.2.1.11). Genes: asd2 (ROJ8625_00889, A0A1X6YJJ6)
  L-aspartate 4-semialdehyde + phosphate + NADP(+) = 4-phospho-L-aspartate + NADPH + H(+) [RHEA:24284]
Step 5 of 5: threonine synthase (EC 4.2.3.1). Genes: thrC (ROJ8625_03840, A0A1X7A7Y4)
  O-phospho-L-homoserine + H2O = L-threonine + phosphate [RHEA:10840]

Not placed at a step:
Other members. Genes: hom (ROJ8625_04049, A0A1X7AB26)

Pathway: L-threonine biosynthesis (amino-acid biosynthesis) in Roseivivax jejudonensis.
